L-lysine degradation via saccharopine pathway in Talaromyces stipitatus ATCC 10500

Class: Amino-acid degradation. Proteins placed by automatic annotation (unreviewed entries).

Other members. Genes: TSTA_103790 (B8MNR9)
